G1 phase

Organism: Humulus lupulus
Source: Plant Reactome R-HLH-9640760

Inferred computationally, by protein orthology, from the curated rice pathway; names of forms and residue numbers follow that pathway's proteins.

Part of: Mitosis

Steps (the source gives no order; links and order are inferred where one step's product is used by another):

Step 1. Formation of partially active CDKA:CycD complex
HUMLU_hap_001153F_009.g1.t4 + CycD → CDKA:CycD
Takes place in: nucleoplasm
Where:
  CycD = any of HUMLU_hap_000270F_009.g1.t2, HUMLU_hap_007092F_001.g1.t1
  CDKA:CycD = complex of HUMLU_hap_001153F_009.g1.t4, CycD
Followed by: step 2, step 3

Step 2. Formation of active Phospho-CDKA:CycD complex
CDKA:CycD + ATP → Phospho-CDKA:CycD + ADP
Takes place in: nucleoplasm
Catalysed by: CAK:CycH-1, cyclin-dependent protein serine/threonine kinase activity (EC 2.7.11.22)
Where:
  Phospho-CDKA:CycD = complex of CycD, phospho-HUMLU_hap_001153F_009.g1.t4
  phospho-HUMLU_hap_001153F_009.g1.t4: with phosphorylated residue
  CAK:CycH-1 = complex of HUMLU_hap_000217F_007.g8.t3, Ghost homologue of CycH-1

Step 3. Inactivation of CDKA:CycD complex by binding of CDK inhibitors
HUMLU_hap_004621F_007.g3.t1 + CDKA:CycD → CDKA:CycD:KRP
Takes place in: nucleoplasm
Where:
  CDKA:CycD:KRP = complex of HUMLU_hap_004621F_007.g3.t1, CDKA:CycD

Participating genes (5): HUMLU_hap_000217F_007.g8.t3, HUMLU_hap_000270F_009.g1.t2, HUMLU_hap_001153F_009.g1.t4, HUMLU_hap_004621F_007.g3.t1, HUMLU_hap_007092F_001.g1.t1